A KEGG organism pathway
Organism: Dalotia coriaria (greenhouse rove beetle) (Eukaryotes > Animals > Insects > Coleoptera)
The steps and any description are KEGG's general ones. This genome's genes are matched to them by orthology.
Only part of this genome's gene assignments is listed here.

Interactions and regulation (reference wiring, genes placed by orthology)
Key: -> activation, -| inhibition, => induced expression, =| repressed expression, --- binding, -+- dissociation, ..> indirect effect, -/- lost interaction, ... state change.
135801173 [GNAQ] -> Plc21C/norpA
Plc21C/norpA is linked to 135793784 [PRKCA] via Diacylglycerol
L-Glutamate is linked to mGluR, Nmdar1 and 135794955 [GRIA3] (relation type not given)
mGluR -> Gbeta5 group (Gbeta5, Galphai, Galphao, Gbeta13F, Ggamma30A)
Calcium cation/Sodium cation is linked to Nmdar1 (relation type not given)
Sodium cation is linked to 135794955 [GRIA3] (relation type not given)
L-Adrenaline/L-Noradrenaline is linked to Vmat (relation type not given)
Histamine is linked to Vmat (relation type not given)
4-Aminobutanoate is linked to GABA-B-R1, Lcch3/Rdl and Gat (relation type not given)
GABA-B-R1 -> Gbeta5 group
4-Aminobutanoate is linked to VGAT (relation type not given)
Acetylcholine is linked to mAChR-A (relation type not given)
mAChR-A -> 135801173 [GNAQ]
Glycine is linked to VGAT (relation type not given)
Dopamine is linked to 135804388 [SLC6A3] (relation type not given)
Dopamine is linked to Vmat (relation type not given)
Serotonin is linked to Vmat (relation type not given)

Genes
Ace (135800199): (RefSeq) acetylcholinesterase [K01049; EC 3.1.1.7]
135793784: protein kinase C, brain isozyme-like [K02677; EC 2.7.11.13]
mAChR-A (135791349): muscarinic acetylcholine receptor M3 [K04131]
Pka-C1 (135790320): (RefSeq) cAMP-dependent protein kinase catalytic subunit 1 [K04345; EC 2.7.11.11]
Galphao (135799161): (RefSeq) guanine nucleotide-binding protein G(o) subunit alpha isoform X1 [K04534]
Gbeta13F (135798475): (RefSeq) guanine nucleotide-binding protein subunit beta-1 [K04536]
Gbeta5 (135798279): (RefSeq) guanine nucleotide-binding protein subunit beta-5a [K04539]
Ggamma30A (135791085): guanine nucleotide-binding protein G(I)/G(S)/G(O) subunit gamma-13 [K04547]
mGluR (135797480): metabotropic glutamate receptor 8 [K04610]
GABA-B-R1 (135800908): gamma-aminobutyric acid type B receptor [K04615]
Galphai (135797320): (RefSeq) G protein alpha i subunit [K04630]
Galphas (135798421): (RefSeq) guanine nucleotide-binding protein G(s) subunit alpha [K04632]
135801173: guanine nucleotide-binding protein G(q) subunit alpha isoform X1 [K04634]
Gat (135797818): solute carrier family 6 (neurotransmitter transporter, GABA) member 1 [K05034]
135804388: solute carrier family 6 (neurotransmitter transporter, dopamine) member 3 [K05036]
Lcch3 (135791510): gamma-aminobutyric acid receptor subunit beta [K05181]
Rdl (135794956): gamma-aminobutyric acid receptor subunit beta [K05181]
135794955: glutamate receptor 3 [K05199]
Nmdar1 (135803843): glutamate receptor ionotropic, NMDA 1 [K05208]
Plc21C (135791746): phosphatidylinositol phospholipase C, beta [K05858; EC 3.1.4.11]
norpA (135792793): (RefSeq) 1-phosphatidylinositol 4,5-bisphosphate phosphodiesterase isoform X1 [K05858; EC 3.1.4.11]
Vmat (135800663): MFS transporter, DHA1 family, solute carrier family 18 (vesicular amine transporter), member A1/2 [K08155]
ChT (135801382): solute carrier family 5 (high affinity choline transporter), member 7 [K14387]
VAChT (135801384): MFS transporter, DHA1 family, solute carrier family 18 (vesicular acetylcholine transporter), member A3 [K14636]
VGAT (135798027): solute carrier family 32 (vesicular inhibitory amino acid transporter) [K15015]

This pathway is Neuroactive ligand signaling - Dalotia coriaria (greenhouse rove beetle).
KEGG pathway dcor04082
Class: Environmental Information Processing > Signaling molecules and interaction

Neuroactive ligand signaling is a process where receptors and ligands on the cell membrane initiate intracellular signaling pathways. It plays a crucial role in the development of various brain disorders.
